# Vesicle trafficking > post-Golgi trafficking > target membrane fusion > membrane fusion complexes > Qc-type SNARE components > SYP6-group component

Organism: Carpinus fangiana
Source: MapMan bin assignment (PLAZA 5.0)

Genes assigned to this bin (2):
- Cfa019551
- Cfa023806

Identifier: 22.3.5.1.4.2
Parent bin: Vesicle trafficking > post-Golgi trafficking > target membrane fusion > membrane fusion complexes > Qc-type SNARE components
